Sphingolipid signaling pathway - Apodemus sylvaticus (European woodmouse)
KEGG pathway asyl04071
Organism: Apodemus sylvaticus (European woodmouse) (Eukaryotes > Animals > Mammals > Rodents)
Genes are placed on KEGG's reference pathway by orthology. The organism may not use every step.
Class: Environmental Information Processing > Signal transduction

[Interactions and regulation (reference wiring, genes placed by orthology)]
Tnf activates Tnfrsf1a.
Tnfrsf1a activates Nsmaf and Tradd.
Tradd activates Traf2.
Traf2 indirectly activates Sphk2/Sphk1.
Nsmaf activates Smpd2.
Peroxynitrite indirectly activates Smpd1.
Adenosine activates Adora1 group (Adora1, Adora3, Bdkrb2, Oprd1).
Adora1 group activates Gnai1/Gnai3/Gnai2.
Gnai1/Gnai3/Gnai2 activates Plcb2 group (Plcb2, Plcb1, Plcb4, Plcb3).
Plcb2 group indirectly activates Prkce.
Prkce activates Sphk2/Sphk1.
Fcer1a/Ms4a2/Fcer1g binds Fyn.
Fyn activates Gab2.
Gab2 activates Pik3cd group (Pik3cd, Pik3ca, Pik3cb, Pik3r1, Pik3r2, Pik3r3).
Pik3cd group activates Phosphatidylinositol-3,4,5-trisphosphate.
Phosphatidylinositol-3,4,5-trisphosphate activates Pld1/Pld2.
Pld1/Pld2 activates Sphk2/Sphk1.
N-Acylsphingosine activates Ctsd, Map3k5, Prkcz and Ppp2cb group (Ppp2cb, Ppp2ca, Ppp2r1a, Ppp2r1b, Ppp2r2b, Ppp2r2a, Ppp2r2d, Ppp2r2c, Ppp2r3b, Ppp2r3c, Ppp2r3a, Ppp2r5c, Ppp2r5e, Ppp2r5b, Ppp2r5d, Ppp2r5a).
Map3k5 activates Mapk8/Mapk9/Mapk10 and Mapk12 group (Mapk12, Mapk11, Mapk14, Mapk13).
Mapk12 group indirectly activates Bax.
Mapk12 group inhibits Akt2/Akt1/Akt3.
Akt2/Akt1/Akt3 activates Bcl2.
Bcl2 binds Tp53.
Mapk8/Mapk9/Mapk10 indirectly activates Bax.
Ctsd indirectly activates Bid.
Bid activates Bax.
Prkcz inhibits Akt2/Akt1/Akt3.
Ppp2cb group inhibits Akt2/Akt1/Akt3 and Bcl2 by dephosphorylation.
127665785 [KNG]/127665882 [KNG]/127665913 [KNG] activates Adora1 group.
Mapk1/Mapk3 activates Sphk2/Sphk1.
Sphingosine 1-phosphate activates S1pr1, S1pr2, S1pr3, S1pr4 and S1pr5.
S1pr2 activates Gnai1/Gnai3/Gnai2, 127689275 [GNAQ] and Gna12/Gna13.
Gnai1/Gnai3/Gnai2 activates Hras group (Hras, Kras, Nras, 127681645 [NRAS]) and Pik3cd group.
Hras group activates Raf1.
Raf1 activates Map2k1/Map2k2 by phosphorylation.
Map2k1/Map2k2 activates Mapk1/Mapk3 by phosphorylation.
Pik3cd group activates Rac1/Rac2/Rac3.
Phosphatidylinositol-3,4,5-trisphosphate activates Pdpk1.
Pdpk1 activates Akt2/Akt1/Akt3.
Akt2/Akt1/Akt3 activates Nos3 by phosphorylation.
Nos3 activates Nitric oxide.
Plcb2 group activates D-myo-Inositol 1,4,5-trisphosphate and Diacylglycerol.
Diacylglycerol activates Prkca/Prkcb/Prkcg.
127689275 [GNAQ] activates Plcb2 group.
Gna12/Gna13 activates Rhoa/127678704 [RHOA].
Rhoa/127678704 [RHOA] activates Rock1/Rock2.
Rock1/Rock2 activates Pten and Nfkb1/Rela.
S1pr1 activates Gnai1/Gnai3/Gnai2.
S1pr5 activates Gnai1/Gnai3/Gnai2 and Gna12/Gna13.
S1pr3 activates Gnai1/Gnai3/Gnai2, 127689275 [GNAQ] and Gna12/Gna13.
S1pr4 activates Gnai1/Gnai3/Gnai2 and Gna12/Gna13.

[Genes]
Sptlc1 (127664701): serine palmitoyltransferase [K00654; EC 2.3.1.50]
Sptlc3 (127684593): serine palmitoyltransferase [K00654; EC 2.3.1.50]
Sptlc2 (127687066): serine palmitoyltransferase [K00654; EC 2.3.1.50]
Pik3cd (127681686): phosphatidylinositol-4,5-bisphosphate 3-kinase catalytic subunit alpha/beta/delta [K00922; EC 2.7.1.153]
Pik3ca (127683433): phosphatidylinositol-4,5-bisphosphate 3-kinase catalytic subunit alpha/beta/delta [K00922; EC 2.7.1.153]
Pik3cb (127689538): phosphatidylinositol-4,5-bisphosphate 3-kinase catalytic subunit alpha/beta/delta [K00922; EC 2.7.1.153]
Pten (127676691): phosphatidylinositol-3,4,5-trisphosphate 3-phosphatase and dual-specificity protein phosphatase PTEN [K01110; EC 3.1.3.16, 3.1.3.48, 3.1.3.67]
Pld1 (127683458): phospholipase D1/2 [K01115; EC 3.1.4.4]
Pld2 (127694251): phospholipase D1/2 [K01115; EC 3.1.4.4]
Ctsd (127693832): (RefSeq) cathepsin D [K01379; EC 3.4.23.5]
Acer2 (127680914): alkaline ceramidase [K01441; EC 3.5.1.23]
Acer1 (127692815): alkaline ceramidase [K01441; EC 3.5.1.23]
Sgpl1 (127669447): sphinganine-1-phosphate aldolase [K01634; EC 4.1.2.27]
Bax (127669235): apoptosis regulator BAX [K02159]
Bcl2 (127697621): apoptosis regulator Bcl-2 [K02161]
Nfkb1 (127682655): nuclear factor NF-kappa-B p105 subunit [K02580]
Pik3r1 (127667050): phosphoinositide-3-kinase regulatory subunit alpha/beta/delta [K02649]
Pik3r2 (127668454): phosphoinositide-3-kinase regulatory subunit alpha/beta/delta [K02649]
Pik3r3 (127681120): phosphoinositide-3-kinase regulatory subunit alpha/beta/delta [K02649]
Prkca (127693343): classical protein kinase C alpha type [K02677; EC 2.7.11.13]
Hras (127694304): (RefSeq) GTPase HRas isoform X1 [K02833]
Tnf (127669947): tumor necrosis factor superfamily, member 2 [K03156]
Tnfrsf1a (127679225): tumor necrosis factor receptor superfamily member 1A [K03158]
Tradd (127671781): tumor necrosis factor receptor type 1-associated DEATH domain protein [K03171]
Traf2 (127685067): TNF receptor-associated factor 2 [K03173; EC 2.3.2.27]
Ppp2r1a (127674107): (RefSeq) serine/threonine-protein phosphatase 2A 65 kDa regulatory subunit A alpha isoform isoform X1 [K03456]
Ppp2r1b (127689084): (RefSeq) serine/threonine-protein phosphatase 2A 65 kDa regulatory subunit A beta isoform isoform X1 [K03456]
127665785: kininogen-1-like isoform X1 [K03898]
127665882: kininogen-1-like isoform X1 [K03898]
127665913: kininogen-1-like isoform X1 [K03898]
Bdkrb2 (127686974): (RefSeq) B2 bradykinin receptor [K03916]
Oprd1 (127681375): (RefSeq) delta-type opioid receptor [K04213]
Adora1 (127697569): (RefSeq) adenosine receptor A1 [K04265]
Adora3 (127682845): (RefSeq) adenosine receptor A3 [K04268]
S1pr1 (127682772): (RefSeq) sphingosine 1-phosphate receptor 1 [K04288]
S1pr3 (127664761): (RefSeq) sphingosine 1-phosphate receptor 3 [K04290]
S1pr2 (127689366): (RefSeq) sphingosine 1-phosphate receptor 2 isoform X1 [K04292]
S1pr4 (127671103): (RefSeq) sphingosine 1-phosphate receptor 4 [K04293]
S1pr5 (127689350): (RefSeq) sphingosine 1-phosphate receptor 5 [K04295]
Gna12 (127673376): (RefSeq) guanine nucleotide-binding protein subunit alpha-12 [K04346]
Ppp2r2b (127664033): (RefSeq) serine/threonine-protein phosphatase 2A 55 kDa regulatory subunit B beta isoform [K04354]
Ppp2r2a (127691373): (RefSeq) serine/threonine-protein phosphatase 2A 55 kDa regulatory subunit B alpha isoform [K04354]
Ppp2r2d (127694711): (RefSeq) serine/threonine-protein phosphatase 2A 55 kDa regulatory subunit B delta isoform isoform X1 [K04354]
Ppp2r2c (127696561): (RefSeq) protein phosphatase 2, regulatory subunit B, gamma [K04354]
Raf1 (127679072): RAF proto-oncogene serine/threonine-protein kinase [K04366; EC 2.7.11.1]
Map2k1 (127688925): mitogen-activated protein kinase kinase 1 [K04368; EC 2.7.12.2]
Map2k2 (127670680): mitogen-activated protein kinase kinase 2 [K04369; EC 2.7.12.2]
Mapk1 (127665757): (RefSeq) mitogen-activated protein kinase 1 [K04371; EC 2.7.11.24]
Mapk3 (127696363): (RefSeq) mitogen-activated protein kinase 3 [K04371; EC 2.7.11.24]
Ppp2cb (127668384): (RefSeq) serine/threonine-protein phosphatase 2A catalytic subunit beta isoform isoform X1 [K04382; EC 3.1.3.16]
Ppp2ca (127693690): (RefSeq) serine/threonine-protein phosphatase 2A catalytic subunit alpha isoform [K04382; EC 3.1.3.16]
Rac1 (127673107): (RefSeq) ras-related C3 botulinum toxin substrate 1 [K04392]
Map3k5 (127674176): mitogen-activated protein kinase kinase kinase 5 [K04426; EC 2.7.11.25]
Mapk8 (127690613): mitogen-activated protein kinase 8/9/10 (c-Jun N-terminal kinase) [K04440; EC 2.7.11.24]
Mapk9 (127693530): mitogen-activated protein kinase 8/9/10 (c-Jun N-terminal kinase) [K04440; EC 2.7.11.24]
Mapk10 (127696261): mitogen-activated protein kinase 8/9/10 (c-Jun N-terminal kinase) [K04440; EC 2.7.11.24]
Mapk12 (127667557): p38 MAP kinase [K04441; EC 2.7.11.24]
Mapk11 (127667558): p38 MAP kinase [K04441; EC 2.7.11.24]
Mapk14 (127669916): p38 MAP kinase [K04441; EC 2.7.11.24]
Mapk13 (127669983): p38 MAP kinase [K04441; EC 2.7.11.24]
Tp53 (127694234): (RefSeq) cellular tumor antigen p53 isoform X1 [K04451]
Akt2 (127672764): RAC serine/threonine-protein kinase [K04456; EC 2.7.11.1]
Akt1 (127686902): RAC serine/threonine-protein kinase [K04456; EC 2.7.11.1]
Akt3 (127697194): RAC serine/threonine-protein kinase [K04456; EC 2.7.11.1]
127678704: transforming protein RhoA-like [K04513]
Rhoa (127688540): (RefSeq) transforming protein RhoA [K04513]
Rock1 (127698095): (RefSeq) rho-associated protein kinase 1 isoform X1 [K04514; EC 2.7.11.39]
Gnai1 (127678282): (RefSeq) guanine nucleotide-binding protein G(i) subunit alpha-1 [K04630]
Gnai3 (127682810): (RefSeq) guanine nucleotide-binding protein G(i) subunit alpha-3 [K04630]
Gnai2 (127688565): (RefSeq) guanine nucleotide-binding protein G(i) subunit alpha-2 [K04630]
127689275: guanine nucleotide-binding protein G(q) subunit alpha [K04634]
Gna13 (127693528): (RefSeq) guanine nucleotide-binding protein subunit alpha-13 isoform X1 [K04639]
Cers1 (127668347): sphingoid base N-stearoyltransferase [K04710; EC 2.3.1.299]
Sgms2 (127682683): sphingomyelin synthase / ceramide phosphoethanolamine synthase / phosphatidylethanolamine phospholipase C [K04714; EC 2.7.8.27, 2.7.8.48, 3.1.4.62]
Sgms1 (127688494): sphingomyelin synthase / ceramide phosphoethanolamine synthase / phosphatidylethanolamine phospholipase C [K04714; EC 2.7.8.27, 2.7.8.48, 3.1.4.62]
Sgpp1 (127687229): sphingosine-1-phosphate phosphatase 1 [K04716; EC 3.1.3.114]
Sgpp2 (127693038): sphingosine-1-phosphate phosphotase 2 [K04717; EC 3.1.3.114]
Sphk2 (127668961): sphingosine kinase [K04718; EC 2.7.1.91]
Sphk1 (127695118): sphingosine kinase [K04718; EC 2.7.1.91]
Bid (127679138): BH3 interacting domain death agonist [K04726]
Rela (127692218): transcription factor p65 [K04735]
Abcc1 (127693460): ATP-binding cassette, subfamily C (CFTR/MRP), member 1 [K05665; EC 7.6.2.3]
Fyn (127669506): tyrosine-protein kinase Fyn [K05703; EC 2.7.10.2]
Plcb2 (127685738): phosphatidylinositol phospholipase C, beta [K05858; EC 3.1.4.11]
Plcb1 (127685966): phosphatidylinositol phospholipase C, beta [K05858; EC 3.1.4.11]
Plcb4 (127685968): phosphatidylinositol phospholipase C, beta [K05858; EC 3.1.4.11]
Plcb3 (127691402): phosphatidylinositol phospholipase C, beta [K05858; EC 3.1.4.11]
Pdpk1 (127695076): 3-phosphoinositide dependent protein kinase-1 [K06276; EC 2.7.11.1]
Kras (127679399): (RefSeq) GTPase KRas isoform X1 [K07827]
127681645: LOW QUALITY PROTEIN: GTPase NRas-like [K07828]
Nras (127682882): (RefSeq) GTPase NRas [K07828]
Rac2 (127667509): (RefSeq) ras-related C3 botulinum toxin substrate 2 [K07860]
Rac3 (127694194): (RefSeq) ras-related C3 botulinum toxin substrate 3 isoform X1 [K07861]
Fcer1g (127697013): (RefSeq) high affinity immunoglobulin epsilon receptor subunit gamma [K07983]
Fcer1a (127697657): high affinity immunoglobulin epsilon receptor subunit alpha [K08089]
Ms4a2 (127689979): high affinity immunoglobulin epsilon receptor subunit beta [K08090]
Gab2 (127665873): GRB2-associated-binding protein 2 [K08091]
Ppp2r3b (127673643): (RefSeq) serine/threonine-protein phosphatase 2A regulatory subunit B'' subunit beta isoform X1 [K11583]
Ppp2r3c (127687325): (RefSeq) serine/threonine-protein phosphatase 2A regulatory subunit B'' subunit gamma [K11583]
Ppp2r3a (127688659): (RefSeq) serine/threonine-protein phosphatase 2A regulatory subunit B'' subunit alpha [K11583]
Ppp2r5c (127686940): (RefSeq) serine/threonine-protein phosphatase 2A 56 kDa regulatory subunit gamma isoform isoform X1 [K11584]
Ppp2r5e (127687231): (RefSeq) serine/threonine-protein phosphatase 2A 56 kDa regulatory subunit epsilon isoform isoform X1 [K11584]
Ppp2r5b (127691705): (RefSeq) serine/threonine-protein phosphatase 2A 56 kDa regulatory subunit beta isoform isoform X1 [K11584]
Ppp2r5d (127692106): (RefSeq) serine/threonine-protein phosphatase 2A 56 kDa regulatory subunit delta isoform isoform X1 [K11584]
Ppp2r5a (127697546): (RefSeq) serine/threonine-protein phosphatase 2A 56 kDa regulatory subunit alpha isoform [K11584]
Asah1 (127668526): (RefSeq) acid ceramidase [K12348; EC 3.5.1.23]
Asah2 (127677490): neutral ceramidase [K12349; EC 3.5.1.23]
Smpd1 (127663820): sphingomyelin phosphodiesterase [K12350; EC 3.1.4.12]
Smpd2 (127670002): sphingomyelin phosphodiesterase 2 [K12351; EC 3.1.4.12]
Nos3 (127678225): nitric-oxide synthase, endothelial [K13242; EC 1.14.13.39]
Rock2 (127687452): (RefSeq) rho-associated protein kinase 2 [K17388; EC 2.7.11.39]
Prkce (127687676): novel protein kinase C epsilon type [K18050; EC 2.7.11.13]
Prkcz (127681765): atypical protein kinase C zeta type [K18952; EC 2.7.11.13]
Nsmaf (127680526): factor associated with neutral sphingomyelinase activation [K18953]
Prkcb (127696960): classical protein kinase C beta type [K19662; EC 2.7.11.13]
Prkcg (127667109): classical protein kinase C gamma type [K19663; EC 2.7.11.13]
Cers5 (127667240): sphingoid base N-palmitoyltransferase [K23727; EC 2.3.1.291]
Cers6 (127685423): sphingoid base N-palmitoyltransferase [K23727; EC 2.3.1.291]
Cers4 (127672874): very-long-chain ceramide synthase [K24621; EC 2.3.1.297]
Cers2 (127682990): very-long-chain ceramide synthase [K24621; EC 2.3.1.297]
Cers3 (127681812): very-long-chain ceramide synthase / ultra-long-chain ceramide synthase [K24622; EC 2.3.1.297, 2.3.1.298]
Sptssb (127682327): serine palmitoyltransferase small subunit [K26384]
Sptssa (127687340): serine palmitoyltransferase small subunit [K26384]
